Pathway: Folate biosynthesis - Drosophila navojoa
KEGG pathway dnv00790
Organism: Drosophila navojoa (Eukaryotes > Animals > Insects > Diptera)
The steps and any description are KEGG's general ones. This genome's genes are matched to them by orthology.
Class: Metabolism > Metabolism of cofactors and vitamins

Tetrahydrobiopterin biosynthesis, GTP => BH4 (module M00842, complete in this genome):
Step 1: GTP => Formamidopyrimidine nucleoside triphosphate. GTP + H2O <=> Formamidopyrimidine nucleoside triphosphate (R00428, EC 3.5.4.16). Catalysed by GTP cyclohydrolase IA: Pu (108654399).
Step 2: Formamidopyrimidine nucleoside triphosphate => 2,5-Diaminopyrimidine nucleoside triphosphate. Formamidopyrimidine nucleoside triphosphate + H2O <=> 2,5-Diaminopyrimidine nucleoside triphosphate + Formate (R05046, EC 3.5.4.16). Catalysed by GTP cyclohydrolase IA: Pu.
Step 3: 2,5-Diaminopyrimidine nucleoside triphosphate <=> 2,5-Diamino-6-(5'-triphosphoryl-3',4'-trihydroxy-2'-oxopentyl)-amino-4-oxopyrimidine (R05048, EC 3.5.4.16). Catalysed by GTP cyclohydrolase IA: Pu.
Step 4: 2,5-Diamino-6-(5'-triphosphoryl-3',4'-trihydroxy-2'-oxopentyl)-amino-4-oxopyrimidine => 7,8-Dihydroneopterin 3'-triphosphate. 7,8-Dihydroneopterin 3'-triphosphate + H2O <=> 2,5-Diamino-6-(5'-triphosphoryl-3',4'-trihydroxy-2'-oxopentyl)-amino-4-oxopyrimidine (R04639, EC 3.5.4.16). Catalysed by GTP cyclohydrolase IA: Pu.
Step 5: 7,8-Dihydroneopterin 3'-triphosphate => 6-Pyruvoyltetrahydropterin. 7,8-Dihydroneopterin 3'-triphosphate <=> 6-Pyruvoyltetrahydropterin + Triphosphate (R04286, EC 4.2.3.12). Catalysed by 6-pyruvoyltetrahydropterin/6-carboxytetrahydropterin synthase: pr (108658792).
Step 6: 6-Pyruvoyltetrahydropterin => Tetrahydrobiopterin. Tetrahydrobiopterin + 2 NADP+ <=> 6-Pyruvoyltetrahydropterin + 2 NADPH + 2 H+ (R08208, EC 1.1.1.153). Catalysed by sepiapterin reductase: 108656696, Sptr (108656697).

Molybdenum cofactor biosynthesis, GTP => molybdenum cofactor (module M00880, complete in this genome):
Step 1: GTP => (8S)-3',8-Cyclo-7,8-dihydroguanosine 5'-triphosphate. GTP + S-Adenosyl-L-methionine + Reduced acceptor <=> (8S)-3',8-Cyclo-7,8-dihydroguanosine 5'-triphosphate + 5'-Deoxyadenosine + L-Methionine + Acceptor (R09394, EC 4.1.99.22). Catalysed by GTP 3',8-cyclase / cyclic pyranopterin monophosphate synthase: Mocs1 (108651921).
Step 2: (8S)-3',8-Cyclo-7,8-dihydroguanosine 5'-triphosphate => Precursor Z. (8S)-3',8-Cyclo-7,8-dihydroguanosine 5'-triphosphate + H2O <=> Precursor Z + Diphosphate (R11372, EC 4.6.1.17). Catalysed by GTP 3',8-cyclase / cyclic pyranopterin monophosphate synthase: Mocs1.
Step 3: Precursor Z => Molybdopterin. Precursor Z + 2 Thiocarboxy-[sulfur-carrier protein] <=> Molybdopterin + 2 Sulfur-carrier protein (R09395, EC 2.8.1.12). Catalysed by molybdopterin synthase catalytic subunit: Mocs2B (108658531).
Step 4: Molybdopterin => Adenylated molybdopterin. ATP + Molybdopterin <=> Diphosphate + Adenylated molybdopterin (R09726, EC 2.7.7.75). Catalysed by gephyrin: cin (108656945).
Step 5: Adenylated molybdopterin => Molybdoenzyme molybdenum cofactor. Adenylated molybdopterin + Molybdate <=> Molybdoenzyme molybdenum cofactor + AMP + H2O (R09735, EC 2.10.1.1). Catalysed by gephyrin: cin.

Tetrahydrofolate biosynthesis, GTP => THF (module M00126, partly present):
Step 1: GTP => Formamidopyrimidine nucleoside triphosphate. Reaction R00428 (Pu), as in step 1 of module M00842.
Step 2: Formamidopyrimidine nucleoside triphosphate => 2,5-Diaminopyrimidine nucleoside triphosphate. Reaction R05046 (Pu), as in step 2 of module M00842.
Step 3: 2,5-Diaminopyrimidine nucleoside triphosphate => 2,5-Diamino-6-(5'-triphosphoryl-3',4'-trihydroxy-2'-oxopentyl)-amino-4-oxopyrimidine. Reaction R05048 (Pu), as in step 3 of module M00842.
Step 4: 2,5-Diamino-6-(5'-triphosphoryl-3',4'-trihydroxy-2'-oxopentyl)-amino-4-oxopyrimidine => 7,8-Dihydroneopterin 3'-triphosphate. Reaction R04639 (Pu), as in step 4 of module M00842.
Step 5: 7,8-Dihydroneopterin 3'-triphosphate => Dihydroneopterin phosphate. Reaction R04638. No gene is listed for this step.
Step 6: Dihydroneopterin phosphate => 7,8-Dihydroneopterin. Reaction R04621. No gene is listed for this step.
* Alternative to steps 5-6: 7,8-Dihydroneopterin 3'-triphosphate => 7,8-Dihydroneopterin. 7,8-Dihydroneopterin 3'-triphosphate + 3 H2O <=> 7,8-Dihydroneopterin + 3 Orthophosphate (R04620, EC 3.1.3.1). Catalysed by alkaline phosphatase: Alp1 (108652317), Alp12 (108655791), Alp5 (108651593), Alp11 (108656131), 108653631, Alp6 (108654108), Alp4 (108659728), Alp13 (108658990), Alp10 (108651513), Alp9 (108651514), Alp7 (108654148), phu (115563546).
Step 7: 7,8-Dihydroneopterin => 6-(Hydroxymethyl)-7,8-dihydropterin. Reaction R03504. No gene is listed for this step.
Step 8: 6-(Hydroxymethyl)-7,8-dihydropterin => 6-Hydroxymethyl-7,8-dihydropterin diphosphate. Reaction R03503. No gene is listed for this step.
Step 9: From the product of step 7: 6-(Hydroxymethyl)-7,8-dihydropterin => Dihydropteroate. Reaction R03066. No gene is listed for this step.
Step 10: From the product of step 8: 6-Hydroxymethyl-7,8-dihydropterin diphosphate => Dihydropteroate. Reaction R03067. No gene is listed for this step.
Step 11: Dihydropteroate => Dihydrofolate. ATP + Dihydropteroate + L-Glutamate <=> ADP + Orthophosphate + Dihydrofolate (R02237, EC 6.3.2.17). Catalysed by folylpolyglutamate synthase: Fpgs2 (108649999), Fpgs1 (108656736).
Step 12: Dihydrofolate <=> Tetrahydrofolate. Tetrahydrofolate + NAD+ <=> Dihydrofolate + NADH + H+ (R00936, EC 1.5.1.3). Catalysed by dihydrofolate reductase: Dhfr (108649115). Alternatively: Tetrahydrofolate + NADP+ <=> Dihydrofolate + NADPH + H+ (R00939, EC 1.5.1.3). Catalysed by dihydrofolate reductase: Dhfr.

Further reactions:
* 7,8-Dihydroneopterin 3'-triphosphate => 6-Carboxy-5,6,7,8-tetrahydropterin. 7,8-Dihydroneopterin 3'-triphosphate + H2O <=> 6-Carboxy-5,6,7,8-tetrahydropterin + Acetaldehyde + Triphosphate (R09959, EC 4.1.2.50). Catalysed by 6-pyruvoyltetrahydropterin/6-carboxytetrahydropterin synthase: pr.
* Dihydrofolate <=> Folate. Dihydrofolate + NAD+ <=> Folate + NADH + H+ (R02235, EC 1.5.1.3). Catalysed by dihydrofolate reductase: Dhfr.
* Folate => Tetrahydrofolate. Tetrahydrofolate + 2 NAD+ <=> Folate + 2 NADH + 2 H+ (R00937, EC 1.5.1.3). Catalysed by dihydrofolate reductase: Dhfr.
* Tetrahydrofolate <=> THF-L-glutamate. ATP + Tetrahydrofolate + L-Glutamate <=> ADP + Orthophosphate + THF-L-glutamate (R00942, EC 6.3.2.17). Catalysed by folylpolyglutamate synthase: Fpgs2, Fpgs1.
* Folate => Tetrahydrofolate. Tetrahydrofolate + 2 NADP+ <=> Folate + 2 NADPH + 2 H+ (R00940, EC 1.5.1.3). Catalysed by dihydrofolate reductase: Dhfr.
* Dihydrofolate <=> Folate. Dihydrofolate + NADP+ <=> Folate + NADPH + H+ (R02236, EC 1.5.1.3). Catalysed by dihydrofolate reductase: Dhfr.
* 6-Pyruvoyltetrahydropterin => Pyrimidodiazepine. Pyrimidodiazepine + Glutathione disulfide + H2O <=> 6-Pyruvoyltetrahydropterin + 2 Glutathione (R03984, EC 1.5.4.1). Catalysed by pyrimidodiazepine synthase: GstO2 (108650771), se (108650772), GstO3 (108650773).
* 6-Pyruvoyltetrahydropterin => 6-Lactoyl-5,6,7,8-tetrahydropterin. 6-Lactoyl-5,6,7,8-tetrahydropterin + NADP+ <=> 6-Pyruvoyltetrahydropterin + NADPH + H+ (R04285, EC 1.1.1.21). Catalysed by aldehyde reductase: 108650974, Akr1B (108650975), 108651158, 108653808.
* 6-Lactoyl-5,6,7,8-tetrahydropterin => Tetrahydrobiopterin. Tetrahydrobiopterin + NADP+ <=> 6-Lactoyl-5,6,7,8-tetrahydropterin + NADPH + H+ (R01813, EC 1.1.1.153). Catalysed by sepiapterin reductase: 108656696, Sptr.
* Tetrahydrobiopterin => 4a-Hydroxytetrahydrobiopterin. L-Phenylalanine + Tetrahydrobiopterin + Oxygen <=> L-Tyrosine + 4a-Hydroxytetrahydrobiopterin (R07211, EC 1.14.16.1). Catalysed by phenylalanine-4-hydroxylase: Hn (108658026).
* 4a-Hydroxytetrahydrobiopterin => Dihydrobiopterin. 4a-Hydroxytetrahydrobiopterin <=> Dihydrobiopterin + H2O (R04734, EC 4.2.1.96). Catalysed by 4a-hydroxytetrahydrobiopterin dehydratase: Pcd (108659135).
* Dihydrobiopterin <=> Tetrahydrobiopterin. Dihydrobiopterin + NADH + H+ <=> Tetrahydrobiopterin + NAD+ (R01793, EC 1.5.1.34). Catalysed by dihydropteridine reductase: Dhpr (108652020).
* Tetrahydrobiopterin => 4a-Hydroxytetrahydrobiopterin. L-Tyrosine + Tetrahydrobiopterin + Oxygen <=> 3,4-Dihydroxy-L-phenylalanine + 4a-Hydroxytetrahydrobiopterin (R07212, EC 1.14.16.2). Catalysed by tyrosine 3-monooxygenase: ple (108652194).
* Tetrahydrobiopterin => 4a-Hydroxytetrahydrobiopterin. L-Tryptophan + Tetrahydrobiopterin + Oxygen <=> 5-Hydroxy-L-tryptophan + 4a-Hydroxytetrahydrobiopterin (R07213, EC 1.14.16.4). Catalysed by tryptophan 5-monooxygenase: Trhn (108651306).
* Dihydrobiopterin <=> Tetrahydrobiopterin. Dihydrobiopterin + NADPH + H+ <=> Tetrahydrobiopterin + NADP+ (R01794, EC 1.5.1.34). Catalysed by dihydropteridine reductase: Dhpr.
* 7,8-Dihydrobiopterin => Tetrahydrobiopterin. Tetrahydrobiopterin + NADP+ <=> 7,8-Dihydrobiopterin + NADPH + H+ (R11765, EC 1.5.1.3). Catalysed by dihydrofolate reductase: Dhfr.
* Sepiapterin => 7,8-Dihydrobiopterin. 7,8-Dihydrobiopterin + NADP+ <=> Sepiapterin + NADPH + H+ (R02975, EC 1.1.1.153). Catalysed by sepiapterin reductase: 108656696, Sptr.
* 6-Pyruvoyltetrahydropterin => 6-(1'-Hydroxy-2'-oxopropyl)-tetrahydropterin. 6-(1'-Hydroxy-2'-oxopropyl)-tetrahydropterin + NADP+ <=> 6-Pyruvoyltetrahydropterin + NADPH + H+ (R11763, EC 1.1.1.153). Catalysed by sepiapterin reductase: 108656696, Sptr.
* 6-(1'-Hydroxy-2'-oxopropyl)-tetrahydropterin => Tetrahydrobiopterin. Tetrahydrobiopterin + NADP+ <=> 6-(1'-Hydroxy-2'-oxopropyl)-tetrahydropterin + NADPH + H+ (R11764, EC 1.1.1.21). Catalysed by aldehyde reductase: 108650974, Akr1B, 108651158, 108653808.
* Molybdoenzyme molybdenum cofactor => Thio-molybdenum cofactor. Molybdoenzyme molybdenum cofactor + L-Cysteine + Reduced acceptor + H+ <=> Thio-molybdenum cofactor + L-Alanine + H2O + Acceptor (R11583, EC 2.8.1.9). Catalysed by molybdenum cofactor sulfurtransferase: mal (108656644).
* THF-polyglutamate <=> THF-polyglutamate. ATP + THF-polyglutamate(n) + L-Glutamate <=> ADP + Orthophosphate + THF-polyglutamate(n+1) (R04241, EC 6.3.2.17). Catalysed by folylpolyglutamate synthase: Fpgs2, Fpgs1.
* THF-polyglutamate => Tetrahydrofolate. THF-polyglutamate + (n-1) H2O <=> Tetrahydrofolate + (n-1) L-Glutamate (R04242, EC 3.4.19.9). Catalysed by gamma-glutamyl hydrolase: l(3)72Dr (108650079), l(3)72Dp (108650081).

Modules complete in this genome:
* Tetrahydrobiopterin biosynthesis, GTP => BH4 (M00842)
* Molybdenum cofactor biosynthesis, GTP => molybdenum cofactor (M00880)
